A KEGG organism pathway
Organism: Vigna radiata (mung bean) (Eukaryotes > Plants > Eudicots > Pea family)
Projected from a reference pathway through KEGG orthologs, so not all of it need apply to this organism.

Reaction sequence 1
1. L-Glutamate => gamma-L-Glutamyl-L-cysteine. ATP + L-Glutamate + L-Cysteine <=> ADP + Orthophosphate + gamma-L-Glutamyl-L-cysteine (R00894, EC 6.3.2.2). Catalysed by glutamate---cysteine ligase: 106767912, 106776600.
2. gamma-L-Glutamyl-L-cysteine => Glutathione. ATP + gamma-L-Glutamyl-L-cysteine + Glycine <=> ADP + Orthophosphate + Glutathione (R00497, EC 6.3.2.3). Catalysed by glutathione synthase: 106774827, 106774828, 106776003.

Further reactions
* gamma-L-Glutamyl-L-cysteine => L-Cysteine + 5-Oxoproline. gamma-L-Glutamyl-L-cysteine <=> 5-Oxoproline + L-Cysteine (R02743, EC 4.3.2.9). Catalysed by gamma-glutamylcyclotransferase, plant: 106760885, 106764169.
* 5-Oxoproline => L-Glutamate. ATP + 5-Oxoproline + 2 H2O <=> ADP + Orthophosphate + L-Glutamate (R00251, EC 3.5.2.9). Catalysed by 5-oxoprolinase (ATP-hydrolysing): 106775849.
* NADPH + Glutathione disulfide => NADP+ + Glutathione. 2 Glutathione + NADP+ <=> Glutathione disulfide + NADPH + H+ (R00115, EC 1.8.1.7). Catalysed by glutathione reductase (NADPH): 106770425, 106772498.
* Glutathione => Glutathione disulfide. Hydrogen peroxide + 2 Glutathione <=> Glutathione disulfide + 2 H2O (R00274, EC 1.11.1.9). Catalysed by glutathione peroxidase: 106756688, 106765185, 106766812, 106768417, 106769193, 106770799, 106776939, 106777931.
* Glutathione => Cys-Gly + L-Glutamate. Glutathione + H2O <=> Cys-Gly + L-Glutamate (R00494, EC 3.4.19.13). Catalysed by gamma-glutamyltranspeptidase / glutathione hydrolase / leukotriene-C4 hydrolase: 106775372, 106777293.
* Cys-Gly => Glycine + L-Cysteine. Cys-Gly + H2O <=> L-Cysteine + Glycine (R00899, EC 3.4.11.1, 3.4.11.2). Catalysed by leucyl aminopeptidase: 106757647, 106768926; aminopeptidase N: 106768302.
* Glutathione <=> Glutathione disulfide. Dehydroascorbate + 2 Glutathione <=> Glutathione disulfide + Ascorbate (R01108, EC 1.8.5.1). Catalysed by glutathione dehydrogenase/transferase: 106756718, 106769672.
* Glutathione + L-Amino acid => (5-L-Glutamyl)-L-amino acid + Cys-Gly. Glutathione + L-Amino acid <=> Cys-Gly + (5-L-Glutamyl)-L-amino acid (R01262, EC 2.3.2.2). Catalysed by gamma-glutamyltranspeptidase / glutathione hydrolase / leukotriene-C4 hydrolase: 106775372, 106777293.
* (5-L-Glutamyl)-L-amino acid <=> 5-Oxoproline + L-Amino acid (R03749, EC 4.3.2.9). Catalysed by gamma-glutamylcyclotransferase, plant: 106760885, 106764169.
* RX + Glutathione => R-S-Glutathione. RX + Glutathione <=> Halide + R-S-Glutathione (R03522, EC 2.5.1.18). Catalysed by glutathione S-transferase: 106754409, 106754413, 106754512, 106754873, 106755029, 106755030, 106755232, 106755233, 106755235, 106755411, 106755414, 106756910, 106757282, 106757973, 106761010, 106761036, 106761043, 106761422, 106763596, 106764119, 106764656, 106765102, 106765217, 106766752, 106766796, 106767153, 106767398, 106767526, 106769377, 106770898, 106770899, 106771015, 106771038, 106771630, 106771721, 106772518, 106774084, 106774513, 106775403, 106776969, 106777047, 106777244, 106779321, 106779779, 106780206; glutathione dehydrogenase/transferase: 106756718, 106769672.
* R-S-Glutathione => R-S-Cysteinylglycine + L-Glutamate. R-S-Glutathione + H2O <=> R-S-Cysteinylglycine + L-Glutamate (R03916, EC 2.3.2.2). Catalysed by gamma-glutamyltranspeptidase / glutathione hydrolase / leukotriene-C4 hydrolase: 106775372, 106777293.
* R-S-Cysteinylglycine => S-Substituted L-cysteine + Glycine. R-S-Cysteinylglycine + H2O <=> S-Substituted L-cysteine + Glycine (R04951, EC 3.4.11.1, 3.4.11.2). Catalysed by leucyl aminopeptidase: 106757647, 106768926; aminopeptidase N: 106768302.
* Glutathione => Glutathione disulfide. 2 Glutathione + ROOH <=> Glutathione disulfide + H2O + ROH (R12578, EC 1.11.1.27). Catalysed by peroxiredoxin 6: 106768028.
* Tryparedoxin => Tryparedoxin disulfide. 2'-Deoxyribonucleoside diphosphate + Tryparedoxin disulfide + H2O <=> Ribonucleoside diphosphate + Tryparedoxin (R08363, EC 1.17.4.1). Catalysed by ribonucleoside-diphosphate reductase subunit M1: 106752721, 106773132; ribonucleoside-diphosphate reductase subunit M2: 106753920, 106757644, 106767353.
* Trypanothione => Trypanothione disulfide. 2'-Deoxyribonucleoside diphosphate + Trypanothione disulfide + H2O <=> Ribonucleoside diphosphate + Trypanothione (R08364, EC 1.17.4.1). Catalysed by ribonucleoside-diphosphate reductase subunit M1: 106752721, 106773132; ribonucleoside-diphosphate reductase subunit M2: 106753920, 106757644, 106767353.
* NADP+ => NADPH. Isocitrate + NADP+ <=> 2-Oxoglutarate + CO2 + NADPH + H+ (R00267, EC 1.1.1.42). Catalysed by isocitrate dehydrogenase: 106760787, 106765092, 106774537.
* NADP+ => NADPH. 6-Phospho-D-gluconate + NADP+ <=> D-Ribulose 5-phosphate + CO2 + NADPH + H+ (R01528, EC 1.1.1.44). Catalysed by 6-phosphogluconate dehydrogenase: 106759384, 106763663, 106768317.
* NADP+ => NADPH. beta-D-Glucose 6-phosphate + NADP+ <=> D-Glucono-1,5-lactone 6-phosphate + NADPH + H+ (R02736, EC 1.1.1.363, 1.1.1.49). Catalysed by glucose-6-phosphate 1-dehydrogenase: 106755436, 106757867, 106759394, 106768940, 106774184.
* Ascorbate => Dehydroascorbate. Ascorbate + Hydrogen peroxide <=> Dehydroascorbate + 2 H2O (R00644, EC 1.11.1.11). Catalysed by L-ascorbate peroxidase: 106756337, 106756347, 106759908, 106762832, 106776684, 106776989.
* L-Ornithine => Putrescine. L-Ornithine <=> Putrescine + CO2 (R00670, EC 4.1.1.17). Catalysed by ornithine decarboxylase: 106761805.
* Putrescine => Spermidine. S-Adenosylmethioninamine + Putrescine <=> 5'-Methylthioadenosine + Spermidine (R01920, EC 2.5.1.16). Catalysed by spermidine synthase: 106760240, 106766365, 106778914, 106779688, 106779864.
* Cadaverine => Aminopropylcadaverine. S-Adenosylmethioninamine + Cadaverine <=> 5'-Methylthioadenosine + Aminopropylcadaverine (R08359, EC 2.5.1.16). Catalysed by spermidine synthase: 106760240, 106766365, 106778914, 106779688, 106779864.

This pathway is Glutathione metabolism - Vigna radiata (mung bean).
KEGG pathway vra00480
Class: Metabolism > Metabolism of other amino acids

Modules complete in this genome
* Glutathione biosynthesis, glutamate => glutathione (M00118)
